# African trypanosomiasis - Enhydra lutris kenyoni (northern sea otter)
KEGG pathway elk05143
Organism: Enhydra lutris kenyoni (northern sea otter) (Eukaryotes > Animals > Mammals > Carnivora)
Derived from the reference map by orthology, which does not show that the pathway is active here.
Class: Human Diseases > Infectious disease: parasitic

Trypanosoma brucei, the parasite responsible for African trypanosomiasis (sleeping sickness), are spread by the tsetse fly in sub-Saharan Africa. The parasites are able to pass through the blood-brain barrier and cause neurological damage by inducing cytokines like TNF alpha, IFN gamma, and IL1. These cytokines and other metabolites such as nitric oxide and somnogenic prostaglandin D2 disturb circadian rhythms in patients with African trypanosomiasis.

## Interactions and regulation (reference wiring, genes placed by orthology)
- 111152248 [TNF] induces expression of 111143412 [VCAM1], 111150801 [SELE] and 111162530 [ICAM1].
- 111150819 [TNFSF6]/111150909 [TNFSF6] activates 111144883 [TNFRSF6] by binding.
- 111143741 [TLR9] activates MYD88.
- 111161713 [THOP1] inhibits 111148821 [KNG].
- 111142126 [IFNG] induces expression of 111162530 [ICAM1] and 111144562 [IDO]/111144619 [IDO].
- 111148419 [F2RL1] activates 111153498 [GNAQ].
- 111153498 [GNAQ] indirectly activates 111141432 [PLCB] group (111141432 [PLCB], 111141620 [PLCB], 111150005 [PLCB], 111162302 [PLCB]).
- 111141432 [PLCB] group indirectly activates 111158087 [PRKCA]/111162208 [PRKCB]/111139613 [PRKCG] via Calcium cation.

## Genes
- 111144562: indoleamine 2,3-dioxygenase 2 [K00463; EC 1.13.11.52]
- 111144619: indoleamine 2,3-dioxygenase 1 [K00463; EC 1.13.11.52]
- 111161713: thimet oligopeptidase isoform X1 [K01392; EC 3.4.24.15]
- 111158087: protein kinase C alpha type isoform X1 [K02677; EC 2.7.11.13]
- 111152248: tumor necrosis factor isoform X1 [K03156]
- 111148821: kininogen-1 isoform X1 [K03898]
- 111148419: coagulation factor II (thrombin) receptor-like 1 [K04234]
- 111150819: tumor necrosis factor ligand superfamily member 6-like [K04389]
- 111150909: tumor necrosis factor ligand superfamily member 6 [K04389]
- 111144883: tumor necrosis factor receptor superfamily member 6 [K04390]
- 111158456: interleukin-1 beta [K04519]
- 111153498: guanine nucleotide-binding protein G(q) subunit alpha [K04634]
- 111142126: interferon gamma [K04687]
- MYD88 (111159049): myeloid differentiation primary response protein MyD88 [K04729]
- 111147365: interleukin-6 isoform X1 [K05405]
- 111150468: interleukin-12 subunit alpha [K05406]
- 111141150: interleukin-12 subunit beta [K05425]
- 111151100: interleukin-10 [K05443]
- 111153900: interleukin-18 [K05482]
- 111141432: 1-phosphatidylinositol 4,5-bisphosphate phosphodiesterase beta-1 [K05858; EC 3.1.4.11]
- 111141620: 1-phosphatidylinositol 4,5-bisphosphate phosphodiesterase beta-4 isoform X1 [K05858; EC 3.1.4.11]
- 111150005: 1-phosphatidylinositol 4,5-bisphosphate phosphodiesterase beta-3 isoform X1 [K05858; EC 3.1.4.11]
- 111162302: 1-phosphatidylinositol 4,5-bisphosphate phosphodiesterase beta-2 isoform X1 [K05858; EC 3.1.4.11]
- 111158255: laminin, alpha 4 [K06241]
- 111162530: intercellular adhesion molecule 1 [K06490]
- 111150801: E-selectin isoform X1 [K06494]
- 111143412: vascular cell adhesion protein 1 isoform X1 [K06527]
- 111153700: apolipoprotein A-I isoform X1 [K08757]
- 111143741: toll-like receptor 9 [K10161]
- 111154752: natriuretic peptides A [K12334]
- 111156045: hemoglobin subunit alpha-1/2 [K13822]
- 111159364: hemoglobin subunit beta-like isoform X1 [K13823]
- 111162208: protein kinase C beta type isoform X1 [K19662; EC 2.7.11.13]
- 111139613: protein kinase C gamma type [K19663; EC 2.7.11.13]
